A KEGG organism pathway
Organism: Shewanella oncorhynchi (Prokaryotes > Bacteria > other Gammaproteobacteria > Shewanella)
The steps and any description are KEGG's general ones. This genome's genes are matched to them by orthology.

Genes
secY (RA178_01195): preprotein translocase subunit SecY [K03076]
secE (RA178_01030): preprotein translocase subunit SecE [K03073]
secG (RA178_05385): preprotein translocase subunit SecG [K03075]
secD (RA178_05345): protein translocase subunit SecD [K03072]
secD (RA178_08065): protein translocase subunit SecD [K03072]
secF (RA178_05350): protein translocase subunit SecF [K03074]
secF (RA178_08070): protein translocase subunit SecF [K03074]
yajC (RA178_08060): preprotein translocase subunit YajC [K03210]
yidC (RA178_22105): membrane protein insertase YidC [K03217]
secA (RA178_02215): preprotein translocase subunit SecA [K03070; EC 7.4.2.8]
secB (RA178_00270): protein-export chaperone SecB [K03071]
ffh (RA178_16105): signal recognition particle protein [K03106; EC 3.6.5.4]
ffs (RA178_14275): signal recognition particle sRNA small type [K01983]
ftsY (RA178_21215): signal recognition particle-docking protein FtsY [K03110]
tatA (RA178_02290): Sec-independent protein translocase subunit TatA [K03116]
tatB (RA178_02285): Sec-independent protein translocase protein TatB [K03117]
tatC (RA178_02280): twin-arginine translocase subunit TatC [K03118]
lepB (RA178_08530): signal peptidase I [K03100; EC 3.4.21.89]
lepB (RA178_16150): signal peptidase I [K03100; EC 3.4.21.89]
lspA (RA178_16685): signal peptidase II [K03101; EC 3.4.23.36]

The pathway described above: Protein export - Shewanella oncorhynchi
KEGG pathway sog03060
Class: Genetic Information Processing > Folding, sorting and degradation

The protein export is the active transport of proteins from the cytoplasm to the exterior of the cell, or to the periplasmic compartment in Gram-negative bacteria. The sec dependent pathway is the general protein export system that transports newly synthesized proteins into or across the cell membrane. The translocation channel is formed from a conserved trimeric membrane protein complex, called the Sec61/SecY complex. The twin-arginine translocation (Tat) pathway is another protein transport system that transports folded proteins in bacteria, archaea, and chloroplasts. Many Tat systems comprise three functionally different membrane proteins, TatA, TatB, and TatC, but TatA and TatE seem to have overlapping functions, with TatA having by far the more important role.
